Organism: Nautilia profundicola AmH, genome GCF_000021725.1 (Campylobacterota); 3 of 7 orthologous groups of one pathway present.

- RidA, Enamine deaminase RidA (COG0251; EC 3.5.99.10): NAMH_RS06905 (WP_012663745.1, 123 aa)
  (1) 2-iminobutanoate + H2O = 2-oxobutanoate + NH4(+). (2) 2-iminopropanoate + H2O = pyruvate + NH4(+)
- YdfG, 3-hydroxy acid dehydrogenase (COG4221; 1.1.1.298;EC 1.1.1.381): NAMH_RS03365 (WP_015902237.1, 251 aa)
  3-hydroxypropanoate + NADP(+) = 3-oxopropanoate + NADPH + H(+); L-allo-threonine + NADP(+) = aminoacetone + CO2 + NADPH
- RutF, NADH-flavin reductase (COG1853; EC 1.5.1.42): NAMH_RS02015 (WP_015901793.1, 185 aa)
  FMNH2 + NAD(+) = FMN + NADH + 2 H(+)
Not found in this genome: SsuD (COG2141), PncA (COG1335), NfnB (COG0778), UraA (COG2233)

Pathway or system: Pyrimidine degradation.
